Efferocytosis - Sphingomonas bisphenolicum
KEGG pathway sbin04148
Organism: Sphingomonas bisphenolicum (Prokaryotes > Bacteria > Alphaproteobacteria > Sphingomonas)
Derived from the reference map by orthology, which does not show that the pathway is active here.
Class: Cellular Processes > Transport and catabolism

Genes:
* SBA_ch1_25020: ornithine decarboxylase [K01581; EC 4.1.1.17]
* SBA_ch1_12500: ubiquinol-cytochrome c reductase iron-sulfur subunit [K00411; EC 7.1.1.8]
